Organism: Saccharum spontaneum
Source: MapMan bin assignment (PLAZA 5.0)

Genes assigned to this bin (3):
- Sspon.01G0024390-3D
- Sspon.01G0024390-1A
- Sspon.01G0024390-2C

MapMan bin: Nucleotide metabolism > pyrimidines > catabolism > 5'-nucleotidase
Identifier: 6.2.4.1
Parent bin: Nucleotide metabolism > pyrimidines > catabolism
